# Tryptophan metabolism - Streptomyces kanamyceticus
KEGG pathway ska00380
Organism: Streptomyces kanamyceticus (Prokaryotes > Bacteria > Actinomycetota > Streptomyces)
Projected from a reference pathway through KEGG orthologs, so not all of it need apply to this organism.
Class: Metabolism > Amino acid metabolism

## Reactions
  L-Tryptophan => L-Formylkynurenine. L-Tryptophan + Oxygen <=> L-Formylkynurenine (R00678, EC 1.13.11.11). Catalysed by tryptophan 2,3-dioxygenase: CP970_20350.
  3-Hydroxy-L-kynurenine => 3-Hydroxyanthranilate. 3-Hydroxy-L-kynurenine + H2O <=> 3-Hydroxyanthranilate + L-Alanine (R02668, EC 3.7.1.3). Catalysed by kynureninase: kynU (CP970_20345).
  2-Aminophenol => 2-Aminophenoxazin-3-one. 4 2-Aminophenol + 3 Oxygen <=> 2 2-Aminophenoxazin-3-one + 6 H2O (R00074, EC 1.10.3.4). Catalysed by o-aminophenol oxidase: CP970_09510.
  3-Hydroxyanthranilate => Cinnavalininate. 2 3-Hydroxyanthranilate + 4 Oxygen <=> Cinnavalininate + 2 Superoxide + 2 Hydrogen peroxide + 2 H+ (R02670, EC 1.11.1.21, 1.11.1.6). Catalysed by catalase: CP970_08405, CP970_14500, CP970_15410; catalase-peroxidase: katG (CP970_41835).
  Indole-3-acetaldehyde => Indole-3-acetate. Indole-3-acetaldehyde + NAD+ + H2O <=> Indole-3-acetate + NADH + H+ (R02678, EC 1.2.1.3). Catalysed by aldehyde dehydrogenase (NAD+): CP970_16060, CP970_19255, CP970_30625, CP970_34810.
  (Indol-3-yl)acetamide => Indole-3-acetate. (Indol-3-yl)acetamide + H2O <=> Indole-3-acetate + Ammonia (R03096, EC 3.5.1.4). Catalysed by amidase: CP970_00835, CP970_01205, CP970_02830, CP970_10255, CP970_15255.
  3-Indoleacetonitrile => (Indol-3-yl)acetamide. (Indol-3-yl)acetamide <=> 3-Indoleacetonitrile + H2O (R04020, EC 4.2.1.84). Catalysed by nitrile hydratase subunit alpha: nthA (CP970_27180); nitrile hydratase subunit beta: CP970_27170, CP970_27175.
  L-Formylkynurenine => Formylanthranilate. L-Formylkynurenine + H2O <=> Formylanthranilate + L-Alanine (R03936, EC 3.7.1.3). Catalysed by kynureninase: kynU.
  L-Kynurenine => Anthranilate. L-Kynurenine + H2O <=> Anthranilate + L-Alanine (R00987, EC 3.7.1.3). Catalysed by kynureninase: kynU.
  3-Hydroxykynurenamine => 4,8-Dihydroxyquinoline. 3-Hydroxykynurenamine + Oxygen <=> 4,8-Dihydroxyquinoline + Ammonia + Hydrogen peroxide (R04907, EC 1.4.3.4). Catalysed by monoamine oxidase: CP970_08560.
  2-Oxoadipate => Glutaryl-CoA. 2-Oxoadipate + CoA + NAD+ <=> Glutaryl-CoA + CO2 + NADH + H+ (R01933, EC 1.2.1.-). Catalysed by dihydrolipoyl dehydrogenase: lpdA (CP970_31745), lpdA (CP970_41240).
  Glutaryl-CoA => Crotonoyl-CoA. Glutaryl-CoA + Electron-transferring flavoprotein <=> Crotonoyl-CoA + Reduced electron-transferring flavoprotein + CO2 (R02488, EC 1.3.8.6). Catalysed by glutaryl-CoA dehydrogenase: CP970_34485.
  Crotonoyl-CoA => (S)-3-Hydroxybutanoyl-CoA. (S)-3-Hydroxybutanoyl-CoA <=> Crotonoyl-CoA + H2O (R03026, EC 4.2.1.17). Catalysed by enoyl-CoA hydratase: CP970_01505, CP970_13090; 3-hydroxyacyl-CoA dehydrogenase / enoyl-CoA hydratase / 3-hydroxybutyryl-CoA epimerase: CP970_04590.
  (S)-3-Hydroxybutanoyl-CoA => Acetoacetyl-CoA. (S)-3-Hydroxybutanoyl-CoA + NAD+ <=> Acetoacetyl-CoA + NADH + H+ (R01975, EC 1.1.1.35). Catalysed by 3-hydroxyacyl-CoA dehydrogenase / enoyl-CoA hydratase / 3-hydroxybutyryl-CoA epimerase: CP970_04590.
  Acetoacetyl-CoA => Acetyl-CoA. 2 Acetyl-CoA <=> CoA + Acetoacetyl-CoA (R00238, EC 2.3.1.9). Catalysed by acetyl-CoA C-acetyltransferase: CP970_01105, CP970_04595, CP970_13515, CP970_18370, CP970_25980.
  5-Hydroxykynurenamine => 4,6-Dihydroxyquinoline. 5-Hydroxykynurenamine + H2O + Oxygen <=> 4,6-Dihydroxyquinoline + Ammonia + Hydrogen peroxide + H2O (R04908, EC 1.4.3.4). Catalysed by monoamine oxidase: CP970_08560.
  Serotonin => 5-Hydroxyindoleacetaldehyde. Serotonin + H2O + Oxygen <=> 5-Hydroxyindoleacetaldehyde + Ammonia + Hydrogen peroxide (R02908, EC 1.4.3.4). Catalysed by monoamine oxidase: CP970_08560.
  5-Hydroxyindoleacetaldehyde => 5-Hydroxyindoleacetate. 5-Hydroxyindoleacetaldehyde + NAD+ + H2O <=> 5-Hydroxyindoleacetate + H+ + NADH (R04903, EC 1.2.1.3). Catalysed by aldehyde dehydrogenase (NAD+): CP970_16060, CP970_19255, CP970_30625, CP970_34810.
  Tryptamine => Indole-3-acetaldehyde. Tryptamine + H2O + Oxygen <=> Indole-3-acetaldehyde + Ammonia + Hydrogen peroxide (R02173, EC 1.4.3.4). Catalysed by monoamine oxidase: CP970_08560.
